Organism: Elaeis guineensis
Source: MapMan bin assignment (PLAZA 5.0)

Genes assigned to this bin (2):
- p5.00_sc00122_p0059
- p5.00_sc00013_p0068

MapMan bin: Vesicle trafficking > Golgi-ER retrograde trafficking > vesicle tethering > COG tethering complex > component COG7
Identifier: 22.2.3.1.7
Parent bin: Vesicle trafficking > Golgi-ER retrograde trafficking > vesicle tethering > COG tethering complex
